EMBL GEMs Gordonia hirsuta DSM 44140 NBRC 16056: Nucleotide Salvage Pathway
Organism: Gordonia hirsuta DSM 44140 NBRC 16056
63 reactions and 43 genes.
The model file names no subsystems; reactions are grouped by the subsystem or pathway that their identifiers have in BiGG, VMH, KEGG or MetaCyc, so a group may be only a fragment of its pathway.

1. Adenosine deaminase, EC 3.5.4.4
   Adenosine + H+ + H2O => Inosine + Ammonium  (cytosol)
   Genes: WP_005937388.1

2. Insosine kinase, EC 2.7.1.73
   ATP + Inosine => ADP + H+ + IMP  (cytosol)

3. Adenylate kinase, EC 2.7.4.3
   AMP + ATP <=> 2 ADP  (cytosol)
   Genes: WP_005936601.1

4. Adentylate kinase (GTP), EC 2.7.4.4
   AMP + GTP <=> ADP + GDP  (cytosol)
   Genes: WP_005936601.1

5. Adentylate kinase (ITP)
   AMP + ITP <=> ADP + IDP  (cytosol)
   Genes: WP_005936601.1

6. Adenylate cyclase, EC 4.6.1.1
   ATP => CAMP + Diphosphate  (cytosol)
   Genes: WP_005935715.1 or WP_005939480.1 or WP_005940385.1 or WP_005940695.1 or WP_005942658.1

7. 3',5'-cyclic-nucleotide phosphodiesterase, EC 3.1.4.53
   CAMP + H2O => AMP + H+  (cytosol)
   Genes: WP_024332546.1

8. Adenosine kinase, EC 2.7.1.74
   Adenosine + ATP => ADP + AMP + H+  (cytosol)
   Genes: WP_024332476.1

9. Ap4A synthetase, EC 2.7.7
   2 ATP + H+ => P1,P4-Bis(5'-adenosyl) tetraphosphate + Diphosphate  (cytosol)
   Genes: WP_005941041.1

10. Ap4A hydrolase, EC 3.6.1.41
   P1,P4-Bis(5'-adenosyl) tetraphosphate + H2O => 2 ADP + 2 H+  (cytosol)
   Genes: WP_005939357.1

11. Cytidine deaminase, EC 3.5.4.5
   Cytidine + H+ + H2O => Ammonium + Uridine  (cytosol)
   Genes: WP_005937380.1

12. Uridine kinase  ATPUridine, EC 2.7.1.48
   ATP + Uridine => ADP + H+ + UMP  (cytosol)

13. UMP kinase, EC 2.7.4.4
   ATP + UMP <=> ADP + UDP  (cytosol)
   Genes: WP_005935347.1 or WP_005943160.1

14. Cytidylate kinase (CMP), EC 2.7.4.25
   ATP + CMP <=> ADP + CDP  (cytosol)
   Genes: WP_005935347.1

15. Nucleoside-diphosphate kinase (ATP:CDP), EC 2.7.4.6
   ATP + CDP <=> ADP + CTP  (cytosol)
   Genes: WP_005939853.1

16. Nucleoside-triphosphatase (CTP), EC 3.6.1.5
   CTP + H2O => CDP + H+ + Phosphate  (cytosol)
   Genes: WP_005942574.1

17. Ribonucleoside-diphosphate reductase (CDP), EC 1.17.4.1
   CDP + Reduced thioredoxin => DCDP + H2O + Oxidized thioredoxin  (cytosol)
   Genes: WP_024332521.1 or (WP_005935946.1 and WP_081597697.1)

18. Cytidylate kinase (dCMP), EC 2.7.4.25
   ATP + DCMP <=> ADP + DCDP  (cytosol)
   Genes: WP_005935347.1

19. Nucleoside-diphosphate kinase (ATP:dCDP), EC 2.7.4.6
   ATP + DCDP <=> ADP + DCTP  (cytosol)
   Genes: WP_005939853.1

20. DCTP deaminase, EC 3.5.4.13
   DCTP + H+ + H2O => DUTP + Ammonium  (cytosol)
   Genes: WP_005942112.1

21. DUTP diphosphatase, EC 3.6.1.23
   DUTP + H2O => DUMP + H+ + Diphosphate  (cytosol)
   Genes: WP_005942318.1

22. Thymidylate synthase, EC 2.1.1.45
   DUMP + 5,10-Methylenetetrahydrofolate => 7,8-Dihydrofolate + DTMP  (cytosol)
   Genes: WP_005938196.1 or WP_005942859.1 or WP_005942887.1

23. DTMP kinase, EC 2.7.4.9
   ATP + DTMP <=> ADP + DTDP  (cytosol)
   Genes: WP_005942519.1

24. Nucleoside-diphosphate kinase (ATP:dTDP), EC 2.7.4.6
   ATP + DTDP <=> ADP + DTTP  (cytosol)
   Genes: WP_005939853.1

25. Nucleoside triphosphate pyrophosphorylase (dttp), EC 3.6.1.19
   DTTP + H2O => DTMP + H+ + Diphosphate  (cytosol)
   Genes: WP_005942421.1

26. Nucleoside-diphosphate kinase (ATP:dUDP), EC 2.7.4.6
   ATP + DUDP <=> ADP + DUTP  (cytosol)
   Genes: WP_005939853.1

27. Nucleoside triphosphate pyrophosphorylase (dctp), EC 3.6.1.65
   DCTP + H2O => DCMP + H+ + Diphosphate  (cytosol)
   Genes: WP_005935383.1 or WP_005942421.1 or WP_035739825.1

28. Nucleoside triphosphate pyrophosphorylase (ctp), EC 3.6.1.8
   CTP + H2O => CMP + H+ + Diphosphate  (cytosol)
   Genes: WP_005935383.1 or WP_005942421.1 or WP_035739825.1

29. Deoxyuridine phosphorylase, EC 2.4.2.4
   Deoxyuridine + Phosphate <=> 2-Deoxy-D-ribose 1-phosphate + Uracil  (cytosol)
   Genes: WP_005936333.1

30. Purine-nucleoside phosphorylase (Deoxyadenosine), EC 2.4.2.1
   Deoxyadenosine + Phosphate <=> 2-Deoxy-D-ribose 1-phosphate + Adenine  (cytosol)
   Genes: WP_005936333.1

31. Thymidine phosphorylase, EC 2.4.2.4
   Phosphate + Thymidine <=> 2-Deoxy-D-ribose 1-phosphate + Thymine  (cytosol)
   Genes: WP_005937383.1

32. Adenine phosphoribosyltransferase, EC 2.4.2.8
   Adenine + 5-Phospho-alpha-D-ribose 1-diphosphate => AMP + Diphosphate  (cytosol)
   Genes: WP_005939312.1

33. Purine-nucleoside phosphorylase (Adenosine), EC 2.4.2.1
   Adenosine + Phosphate <=> Adenine + Alpha-D-Ribose 1-phosphate  (cytosol)
   Genes: WP_005936333.1

34. Uracil phosphoribosyltransferase, EC 2.4.2.9
   5-Phospho-alpha-D-ribose 1-diphosphate + Uracil => Diphosphate + UMP  (cytosol)
   Genes: WP_005937403.1 or WP_005939251.1

35. GTP diphosphohydrolase, EC 3.6.1.5
   GTP + 2 H2O => GMP + 2 H+ + 2 Phosphate  (cytosol)
   Genes: WP_005939309.1

36. Guanylate kinase (GMP:ATP), EC 2.7.4.8
   ATP + GMP <=> ADP + GDP  (cytosol)
   Genes: WP_024332865.1

37. GTP amine hydrolysis (spontaneous)
   GTP + H+ + H2O => Ammonium + XTP  (cytosol)
   Genes: none (spontaneous)

38. Nucleoside triphosphate pyrophosphorylase (xtp), EC 3.6.1.66
   H2O + XTP => H+ + Diphosphate + Xanthosine 5'-phosphate  (cytosol)
   Genes: WP_005943083.1

39. Guanylate cyclase, EC 4.6.1.2
   GTP => 3',5'-Cyclic GMP + Diphosphate  (cytosol)
   Genes: WP_005940385.1

40. 3',5'-cyclic-nucleotide phosphodiesterase, EC 3.1.4.35
   3',5'-Cyclic GMP + H2O => GMP + H+  (cytosol)
   Genes: WP_024332546.1

41. Guanine deaminase, EC 3.5.4.3
   Guanine + H+ + H2O => Ammonium + Xanthine  (cytosol)
   Genes: WP_005937356.1

42. Xanthine dehydrogenase, EC 1.17.1.4
   H2O + NAD+ + Xanthine => H+ + NADH + Urate  (cytosol)
   Genes: WP_005942121.1

43. Hypoxanthine phosphoribosyltransferase (Hypoxanthine), EC 2.4.2.8
   Hypoxanthine + 5-Phospho-alpha-D-ribose 1-diphosphate => IMP + Diphosphate  (cytosol)
   Genes: WP_005944017.1

44. Nucleoside-diphosphate kinase (ATP:GDP), EC 2.7.4.6
   ATP + GDP <=> ADP + GTP  (cytosol)
   Genes: WP_005939853.1

45. Nucleoside-diphosphate kinase (ATP:UDP), EC 2.7.4.6
   ATP + UDP <=> ADP + UTP  (cytosol)
   Genes: WP_005939853.1

46. Nucleoside triphosphate pyrophosphorylase (utp), EC 3.6.1.8
   H2O + UTP => H+ + Diphosphate + UMP  (cytosol)
   Genes: WP_005942421.1

47. Nicotinate-nucleotide adenylyltransferase, EC 2.7.7.18
   ATP + H+ + Nicotinate D-ribonucleotide <=> Deamino-NAD+ + Diphosphate  (cytosol)
   Genes: WP_005938934.1

48. Nucleoside-triphosphatase (ITP), EC 3.6.1.5
   H2O + ITP => H+ + IDP + Phosphate  (cytosol)
   Genes: WP_005942574.1

49. Nucleoside-triphosphatase (GTP), EC 3.6.5.6
   GTP + H2O => GDP + H+ + Phosphate  (cytosol)
   Genes: WP_005942574.1

50. Nucleoside triphosphate pyrophosphorylase (gtp), EC 3.6.1.8
   GTP + H2O => GMP + H+ + Diphosphate  (cytosol)
   Genes: WP_005942421.1 or WP_035739825.1

51. Nucleoside triphosphate pyrophosphorylase (atp), EC 3.6.1.8
   ATP + H2O => AMP + H+ + Diphosphate  (cytosol)
   Genes: WP_005942421.1

52. Nucleoside triphosphate tripolyhydrolase
   GTP + H2O => Guanosine + Inorganic triphosphate  (cytosol)
   Genes: WP_005938705.1

53. Guanosine kinase, EC 2.7.1.73
   ATP + Guanosine => ADP + GMP + H+  (cytosol)

54. Ribonucleoside-diphosphate reductase (ADP), EC 1.17.4.1
   ADP + Reduced thioredoxin => DADP + H2O + Oxidized thioredoxin  (cytosol)
   Genes: WP_024332521.1

55. Deoxyadenylate kinase, EC 2.7.4.3
   ATP + DAMP <=> ADP + DADP  (cytosol)
   Genes: WP_005940514.1

56. Nucleoside-diphosphate kinase (ATP:dADP), EC 2.7.4.6
   ATP + DADP <=> ADP + DATP  (cytosol)
   Genes: WP_005939853.1

57. Nucleoside triphosphate pyrophosphorylase (datp), EC 3.6.1.19
   DATP + H2O => DAMP + H+ + Diphosphate  (cytosol)
   Genes: WP_005939635.1 or WP_005942421.1

58. Ribonucleoside-diphosphate reductase (GDP), EC 1.17.4.1
   GDP + Reduced thioredoxin => DGDP + H2O + Oxidized thioredoxin  (cytosol)
   Genes: WP_024332521.1 or (WP_005935946.1 and WP_081597697.1)

59. Deoxyguanylate kinase (dGMP:ATP), EC 2.7.4.8
   ATP + DGMP <=> ADP + DGDP  (cytosol)
   Genes: WP_024332865.1

60. Nucleoside-diphosphate kinase (ATP:dGDP), EC 2.7.4.6
   ATP + DGDP <=> ADP + DGTP  (cytosol)
   Genes: WP_005939853.1

61. Nucleoside triphosphate pyrophosphorylase (dgtp), EC 3.6.1.19
   DGTP + H2O => DGMP + H+ + Diphosphate  (cytosol)
   Genes: WP_005942421.1 or WP_035739825.1

62. Nucleoside triphosphate tripolyhydrolase, EC 3.1.5.1
   DGTP + H2O => Deoxyguanosine + Inorganic triphosphate  (cytosol)
   Genes: WP_005938705.1

63. Ribonucleoside-diphosphate reductase (UDP), EC 1.17.4.1
   Reduced thioredoxin + UDP => DUDP + H2O + Oxidized thioredoxin  (cytosol)
   Genes: WP_024332521.1

Genes: WP_005937388.1, WP_005936601.1, WP_005935715.1, WP_005939480.1, WP_005940385.1, WP_005940695.1, WP_005942658.1, WP_024332476.1, WP_005939312.1, WP_005939357.1, WP_005941041.1, WP_005937380.1, WP_005935347.1, WP_005940514.1, WP_005942112.1, WP_024332865.1, WP_005942519.1, WP_005936333.1, WP_005942318.1, WP_005939309.1, WP_005937356.1, WP_005944017.1, WP_005939853.1, WP_005938934.1, WP_005942574.1, WP_005942421.1, WP_035739825.1, WP_005943083.1, WP_005935383.1, WP_005939635.1, WP_005938705.1, WP_024332546.1, WP_024332521.1, WP_005935946.1, WP_081597697.1, WP_005937383.1, WP_005938196.1, WP_005942859.1, WP_005942887.1, WP_005943160.1, WP_005937403.1, WP_005939251.1, WP_005942121.1